Mycobactin biosynthesis in Mycolicibacterium fluoranthenivorans

Class: Siderophore biosynthesis. Proteins placed by automatic annotation (unreviewed entries).

Other members. Genes: FHU31_002027 (A0A7X5TYF7), FHU31_002065 (A0A7X5TYL1), FHU31_004152 (A0A7X5U2D8), FHU31_004151 (A0A7X5U2H1), FHU31_004147 (A0A7X5U2I9)
